Uracil degradation via oxidative pathway in Acrocarpospora macrocephala

Class: Pyrimidine metabolism. Proteins placed by automatic annotation (unreviewed entries).

Sub-pathway: malonate and urea from uracil
Step 2 of 3: barbiturase (EC 3.5.2.1). Genes: Amac_073560 (A0A5M3X0X4)
  barbiturate + H2O = 3-oxo-3-ureidopropanoate [RHEA:18653]
